Cellular respiration > tricarboxylic acid cycle > succinate dehydrogenase complex > assembly
Oryza sativa Kitaake, MapMan bin assignment (PLAZA 5.0)

Identifier: 2.3.6.2
Parent bin: Cellular respiration > tricarboxylic acid cycle > succinate dehydrogenase complex
Child terms with annotated genes: Cellular respiration > tricarboxylic acid cycle > succinate dehydrogenase complex > assembly > flavinylation factor (SDHAF2) (1); Cellular respiration > tricarboxylic acid cycle > succinate dehydrogenase complex > assembly > assembly factor (SDHAF4) (1)

Cellular respiration > tricarboxylic acid cycle > succinate dehydrogenase complex > assembly > flavinylation factor (SDHAF2) (1):
- OsKitaake11g151000

Cellular respiration > tricarboxylic acid cycle > succinate dehydrogenase complex > assembly > assembly factor (SDHAF4) (1):
OsKitaake06g041300
